One subsystem of EMBL GEMs Chlorobium chlorochromatii CaD3, a genome-scale metabolic model of Chlorobium chlorochromatii CaD3: 39 reactions and 26 genes.
The model file names no subsystems; reactions are grouped by the subsystem or pathway that their identifiers have in BiGG, VMH, KEGG or MetaCyc, so a group may be only a fragment of its pathway.

1. S-Propane-1,2-diol facilitated transport
   (S)-Propane-1,2-diol [extracellular space] <=> (S)-Propane-1,2-diol [cytosol]

2. Lacaldehyde reductase (S-propane-1,2-diol forming), EC 1.1.1.77
   H+ + L-Lactaldehyde + Nicotinamide adenine dinucleotide - reduced <=> (S)-Propane-1,2-diol + Nicotinamide adenine dinucleotide  (cytosol)
   Genes: WP_011361921.1 or WP_011362154.1 or WP_011362767.1

3. Arabinose-5-phosphate isomerase, EC 5.3.1.13
   D-Ribulose 5-phosphate <=> D-Arabinose 5-phosphate  (cytosol)
   Genes: WP_041466646.1

4. N-acetylmuramate 6-phosphate hydrolase, EC 4.2.1.126
   N-acetylmuramate 6-phosphate + H2O => N-Acetyl-D-glucosamine 6-phosphate + D-Lactate  (cytosol)

5. Alcohol dehydrogenase (methanol), EC 1.1.1.244
   Methanol + Nicotinamide adenine dinucleotide <=> Formaldehyde + H+ + Nicotinamide adenine dinucleotide - reduced  (cytosol)
   Genes: WP_011362154.1

6. Alcohol dehydrogenase (glycerol), EC 1.1.1.72
   D-Glyceraldehyde + H+ + Nicotinamide adenine dinucleotide - reduced <=> Glycerol + Nicotinamide adenine dinucleotide  (cytosol)
   Genes: WP_011361921.1

7. Alcohol dehydrogenase (butanol), EC 1.1.1, 1.1.1.-
   Nicotinamide adenine dinucleotide + Butanol <=> Butanal + H+ + Nicotinamide adenine dinucleotide - reduced  (cytosol)
   Genes: WP_011361921.1 or WP_011362154.1

8. Aldehyde dehydrogenase (acetaldehyde, NAD), EC 1.2.1.5
   Acetaldehyde + H2O + Nicotinamide adenine dinucleotide => Acetate + 2 H+ + Nicotinamide adenine dinucleotide - reduced  (cytosol)
   Genes: WP_011362767.1

9. L-fucose isomerase, EC 5.3.1.3
   D Arabinose <=> D-Ribulose  (cytosol)
   Genes: WP_011362341.1

10. 3,5-cyclic-nucleotide phosphodiesterase
   H2O + Cyclic diguanosine monophosphate => H+ + 5-Phosphoguanylyl(3->5)guanosine  (cytosol)
   Genes: WP_041466417.1

11. Diacetylchitobiose-6-phosphate hydrolase
   Diacetylchitobiose-6-phosphate + H2O => N-Acetyl-D-glucosamine + N-Acetyl-D-glucosamine 6-phosphate  (cytosol)

12. Beta-fructofuranosidase, EC 3.2.1.26
   H2O + Sucrose 6-phosphate => D-Fructose + D-Glucose 6-phosphate  (cytosol)
   Genes: WP_011361879.1

13. Xylose isomerase, EC 5.3.1.5
   D-Glucose <=> D-Fructose  (cytosol)

14. Phosphoglucomutase, EC 5.4.2.5
   D-Glucose 1-phosphate <=> D-Glucose 6-phosphate  (cytosol)
   Genes: WP_011361125.1 or WP_011361520.1

15. Glycerol-3-phosphate dehydrogenase (NADP), EC 1.1.1.94
   Glycerol 3-phosphate + Nicotinamide adenine dinucleotide phosphate <=> Dihydroxyacetone phosphate + H+ + Nicotinamide adenine dinucleotide phosphate - reduced  (cytosol)
   Genes: WP_011363034.1

16. Alkaline phosphatase, EC 3.1.3.2
   Dihydroxyacetone phosphate + H2O => Dihydroxyacetone + Phosphate  (cytosol)
   Genes: WP_011361452.1 or WP_011361823.1

17. Tagatose-bisphosphate aldolase, EC 4.1.2.40
   D-Tagatose 1,6-biphosphate <=> Dihydroxyacetone phosphate + Glyceraldehyde 3-phosphate  (cytosol)

18. Galactitol-1-phosphate dehydrogenase, EC 1.1.1.251, 1.1.1.
   Galactitol 1-phosphate + Nicotinamide adenine dinucleotide <=> H+ + Nicotinamide adenine dinucleotide - reduced + D-Tagatose 6-phosphate  (cytosol)

19. Phosphofructokinase, EC 2.7.1.56
   ATP + D-Tagatose 6-phosphate => ADP + H+ + D-Tagatose 1,6-biphosphate  (cytosol)
   Genes: WP_011361912.1 or WP_011362793.1

20. Hydroxypyruvate reductase (NADH), EC 1.1.1.81
   H+ + Hydroxypyruvate + Nicotinamide adenine dinucleotide - reduced => (R)-Glycerate + Nicotinamide adenine dinucleotide  (cytosol)
   Genes: WP_011362399.1

21. Maltodextrin glucosidase (maltotriose), EC 3.2.1.20
   H2O + Maltotriose => D-Glucose + Maltose  (cytosol)

22. Maltose trehalose isomerase, EC 5.4.99.16
   Trehalose <=> Maltose  (cytosol)
   Genes: WP_011362991.1 or WP_011362992.1

23. Methylmalonyl-CoA mutase
   Succinyl-CoA => (S)-Methylmalonyl-CoA  (cytosol)
   Genes: WP_011362249.1

24. Methylmalonyl-CoA decarboxylase, EC 4.1.1.9
   H+ + (S)-Methylmalonyl-CoA => CO2 + Propanoyl-CoA  (cytosol)

25. 2-methylcitrate synthase, EC 2.3.3.5
   H2O + Oxaloacetate + Propanoyl-CoA => 2-Methylcitrate + Coenzyme A + H+  (cytosol)

26. 2-methylcitrate dehydratase, EC 4.2.1.79
   2-Methylcitrate => Cis-2-Methylaconitate + H2O  (cytosol)

27. 2-methylisocitrate dehydratase, EC 4.2.1.99
   Cis-2-Methylaconitate + H2O <=> Methylisocitrate  (cytosol)
   Genes: WP_011362311.1

28. Methylisocitrate lyase, EC 4.1.3.30
   Methylisocitrate <=> Pyruvate + Succinate  (cytosol)

29. Pyruvate synthase
   2-Oxobutanoate + Coenzyme A + Ferredoxin (oxidized form 4:2) <=> CO2 + H+ + Propanoyl-CoA + Ferredoxin (reduced form 4:2)  (cytosol)

30. Methylmalonyl-CoA epimerase, EC 5.1.99.1
   (R)-Methylmalonyl-CoA <=> (S)-Methylmalonyl-CoA  (cytosol)
   Genes: WP_011362152.1

31. Methylmalonyl-CoA mutase, EC 5.4.99.2
   Succinyl-CoA => (R)-Methylmalonyl-CoA  (cytosol)
   Genes: WP_011362249.1 or (WP_011362248.1 and WP_011362249.1)

32. Phosphoglycolate phosphatase, EC 3.1.3.18
   2-Phosphoglycolate + H2O => Glycolate + Phosphate  (cytosol)
   Genes: WP_011362007.1

33. Phosphomannomutase, EC 5.4.2.8
   D-Mannose 1-phosphate <=> D-Mannose 6-phosphate  (cytosol)
   Genes: WP_011361246.1 or WP_011361500.1 or WP_011361520.1

34. Mannose-6-phosphate isomerase, EC 5.3.1.8
   D-Mannose 6-phosphate <=> D-Fructose 6-phosphate  (cytosol)
   Genes: WP_011361246.1

35. Phosphopentomutase, EC 5.4.2, 5.4.2.2, 5.4.2.7
   Alpha-D-Ribose 1-phosphate <=> Alpha-D-Ribose 5-phosphate  (cytosol)
   Genes: WP_011361520.1

36. Sucrose hydrolyzing enzyme, EC 3.2.1.48
   H2O + Sucrose => D-Fructose + D-Glucose  (cytosol)
   Genes: WP_011361879.1

37. UDPglucose 4-epimerase, EC 5.1.3.2
   UDPglucose <=> UDPgalactose  (cytosol)
   Genes: WP_011361563.1 or WP_011361716.1

38. Uridine hydrolase, EC 3.2.2.3
   H2O + Uridine => D-Ribose + Uracil  (cytosol)

39. Ribokinase, EC 2.7.1.15
   ATP + D-Ribose => ADP + H+ + Alpha-D-Ribose 5-phosphate  (cytosol)

Genes: WP_041466646.1, WP_011362154.1, WP_011361921.1, WP_011362767.1, WP_011361452.1, WP_011361823.1, WP_011362341.1, WP_041466417.1, WP_011361879.1, WP_011363034.1, WP_011362399.1, WP_011361246.1, WP_011362311.1, WP_011362152.1, WP_011362249.1, WP_011362248.1, WP_011362991.1, WP_011362992.1, WP_011361912.1, WP_011362793.1, WP_011362007.1, WP_011361125.1, WP_011361520.1, WP_011361500.1, WP_011361563.1, WP_011361716.1

Subsystem: Alternate Carbon Metabolism